One subsystem of Path2Models BMID000000140817, a genome-scale metabolic model of Pseudomonas brassicacearum (strain NFM421): 1 reaction and 1 gene.
The model assigns no subsystems; reactions are grouped by the KEGG pathway of their KEGG reaction, so a group may be only a fragment of its pathway. Arrows are two-way because the pipeline did not curate directions.

1. R05506, EC 2.3.1.-, 2.3.1.16
   CoA + 3-oxo-3-phenylpropionyl-CoA <-> acetyl-CoA(4-) + benzoyl-CoA  (intracellular)
   Genes: PSEBR_a1748

Subsystem: Ethylbenzene degradation